Organism: Chondrus crispus
Source: MapMan bin assignment (Mercator4 X4, Ensembl Plants 39)

Reductase (2):
- CHC_T00008899001 (Nitrate reductase, NIA2)
- CHC_T00003369001 (hypothetical protein)

Nitrite reductase (1):
- CHC_T00003048001 (hypothetical protein)

MapMan bin: Nutrient uptake > nitrogen assimilation > nitrate assimilation
Identifier: 25.1.4
Parent bin: Nutrient uptake > nitrogen assimilation
Child terms with annotated genes: Nutrient uptake > nitrogen assimilation > nitrate assimilation > nitrate reductase (2); Nutrient uptake > nitrogen assimilation > nitrate assimilation > nitrite reductase (1)
